Pathway: Folate transport and metabolism - Lagenorhynchus albirostris (white-beaked dolphin)
KEGG pathway lalb04981
Organism: Lagenorhynchus albirostris (white-beaked dolphin) (Eukaryotes > Animals > Mammals > Artiodactyla)
Genes are placed on KEGG's reference pathway by orthology. The organism may not use every step.
Class: Organismal Systems > Digestive system

Genes
- DHFR (132516924): dihydrofolate reductase isoform X1 [K00287; EC 1.5.1.3]
- MTHFD1 (132515206): methylenetetrahydrofolate dehydrogenase (NADP+) / methenyltetrahydrofolate cyclohydrolase / formyltetrahydrofolate synthetase [K00288; EC 1.5.1.5, 3.5.4.9, 6.3.4.3]
- BHMT (132518124): betaine-homocysteine S-methyltransferase [K00544; EC 2.1.1.5]
- BHMT2 (132518123): homocysteine S-methyltransferase [K00547; EC 2.1.1.10]
- MTR (132506908): 5-methyltetrahydrofolate--homocysteine methyltransferase [K00548; EC 2.1.1.13]
- TYMS (132532269): thymidylate synthase [K00560; EC 2.1.1.45]
- SHMT1 (132511763): glycine hydroxymethyltransferase [K00600; EC 2.1.2.1]
- SHMT2 (132529389): glycine hydroxymethyltransferase [K00600; EC 2.1.2.1]
- FPGS (132523337): folylpolyglutamate synthase [K01930; EC 6.3.2.17]
- MTHFS (132524787): 5-formyltetrahydrofolate cyclo-ligase [K01934; EC 6.3.3.2]
- 132529084: solute carrier organic anion transporter family, member 1B [K05043]
- ABCC1 (132506461): ATP-binding cassette, subfamily C (CFTR/MRP), member 1 [K05665; EC 7.6.2.3]
- ABCC2 (132506758): ATP-binding cassette, subfamily C (CFTR/MRP), member 2 [K05666]
- ABCC3 (132510635): ATP-binding cassette, subfamily C (CFTR/MRP), member 3 [K05667]
- ABCC5 (132521032): ATP-binding cassette, subfamily C (CFTR/MRP), member 5 [K05668]
- ABCC4 (132508546): ATP-binding cassette, subfamily C (CFTR/MRP), member 4 [K05673]
- 132508733: ATP-binding cassette, subfamily C (CFTR/MRP), member 4 [K05673]
- 132513410: ATP-binding cassette, subfamily G (WHITE), member 2 [K05681]
- ABCG2 (132519633): ATP-binding cassette, subfamily G (WHITE), member 2 [K05681]
- SLC22A6 (132525124): MFS transporter, OCT family, solute carrier family 22 (organic anion transporter), member 6 [K08203]
- SLC22A8 (132525703): MFS transporter, OCT family, solute carrier family 22 (organic anion transporter), member 8 [K08205]
- SLCO2B1 (132526152): solute carrier organic anion transporter family, member 2B [K14352]
- FOLH1 (132526261): glutamate carboxypeptidase II (folate hydrolase 1) [K14592; EC 3.4.17.21]
- SLC19A1 (132521389): solute carrier family 19 (folate transporter), member 1 [K14609]
- SLC46A1 (132511248): MFS transporter, PCFT/HCP family, solute carrier family 46 (folate transporter), member 1 [K14613]
- MTHFR (132515228): methylenetetrahydrofolate reductase (NADPH) [K25004; EC 1.5.1.53]
